AMP biosynthesis via salvage pathway in Microbacterium sediminis

Class: Purine metabolism. Proteins placed by automatic annotation (unreviewed entries).

Sub-pathway: AMP from ADP
Step 1 of 1: adenylate kinase (EC 2.7.4.3). Genes: adk (A7J15_03735, A0A1B9NDH5)
  AMP + ATP = 2 ADP [RHEA:12973]

Sub-pathway: AMP from adenine
Step 1 of 1: adenine phosphoribosyltransferase (EC 2.4.2.7). Genes: apt (A7J15_07565, A0A1B9NA80)
  AMP + diphosphate = 5-phospho-alpha-D-ribose 1-diphosphate + adenine [RHEA:16609]
